Urate degradation in Paenibacillus albus

Class: Purine metabolism. Proteins placed by automatic annotation (unreviewed entries).

Sub-pathway: (S)-allantoin from urate
Step 3 of 3: 2-oxo-4-hydroxy-4-carboxy-5-ureidoimidazoline decarboxylase (EC 4.1.1.97). Genes: pucL (EJC50_19205, A0A3S9A7H6)
  5-hydroxy-2-oxo-4-ureido-2,5-dihydro-1H-imidazole-5-carboxylate + H(+) = (S)-allantoin + CO2 [RHEA:26301]
